Pentose phosphate pathway in Paracoccus aestuarii

Class: Carbohydrate degradation. Proteins placed by automatic annotation (unreviewed entries).

Sub-pathway: D-ribose 5-phosphate from D-ribulose 5-phosphate (non-oxidative stage)
Step 1 of 1: ribose-5-phosphate isomerase (EC 5.3.1.6). Genes: rpiA (D3P06_01975, A0A419A1Z1)
  aldehydo-D-ribose 5-phosphate = D-ribulose 5-phosphate [RHEA:14657]

Sub-pathway: D-glyceraldehyde 3-phosphate and beta-D-fructose 6-phosphate from D-ribose 5-phosphate and D-xylulose 5-phosphate (non-oxidative stage)
Step 2 of 3: transaldolase (EC 2.2.1.2). Genes: fsa (D3P06_14005, A0A418ZS42)
  D-sedoheptulose 7-phosphate + D-glyceraldehyde 3-phosphate = D-erythrose 4-phosphate + beta-D-fructose 6-phosphate [RHEA:17053]

Sub-pathway: D-ribulose 5-phosphate from D-glucose 6-phosphate (oxidative stage)
Step 1 of 3: glucose-6-phosphate dehydrogenase (NADP(+)) (EC 1.1.1.49); glucose-6-phosphate dehydrogenase [NAD(P)(+)] (EC 1.1.1.363). Genes: zwf (D3P06_06125, A0A418ZYX1)
  D-glucose 6-phosphate + NADP(+) = 6-phospho-D-glucono-1,5-lactone + NADPH + H(+) [RHEA:15841]
Step 2 of 3: 6-phosphogluconolactonase (EC 3.1.1.31). Genes: pgl (D3P06_06130, A0A418ZYS6)
  6-phospho-D-glucono-1,5-lactone + H2O = 6-phospho-D-gluconate + H(+) [RHEA:12556]
Step 3 of 3: phosphogluconate dehydrogenase (NADP(+)-dependent, decarboxylating) (EC 1.1.1.44). Genes: gndA (D3P06_01900, A0A419A1R1)
  6-phospho-D-gluconate + NADP(+) = D-ribulose 5-phosphate + CO2 + NADPH [RHEA:10116]
